A KEGG organism pathway
Organism: Mycolicibacterium moriokaense (Prokaryotes > Bacteria > Actinomycetota > Mycolicibacterium)
Derived from the reference map by orthology, which does not show that the pathway is active here.

## Reaction sequence 1
1) Acetyl-CoA <=> Acetyl phosphate. Acetyl-CoA + Orthophosphate <=> CoA + Acetyl phosphate (R00230, EC 2.3.1.8). Catalysed by phosphate acetyltransferase: pta (MMOR_59860).
2) Acetyl phosphate <=> Acetate. ATP + Acetate <=> ADP + Acetyl phosphate (R00315, EC 2.7.2.1). Catalysed by acetate kinase: ackA (MMOR_59850).

## Further reactions
  L-Cysteate => Taurine. L-Cysteate <=> Taurine + CO2 (R01682, EC 4.1.1.15). Catalysed by glutamate decarboxylase: MMOR_53070.
  2-Oxoglutarate + Taurine => L-Glutamate + Sulfoacetaldehyde. Taurine + 2-Oxoglutarate <=> Sulfoacetaldehyde + L-Glutamate (R01684, EC 2.6.1.55). Catalysed by taurine---2-oxoglutarate transaminase: MMOR_25710.
  L-Glutamate => 2-Oxoglutarate. L-Glutamate + NAD+ + H2O <=> 2-Oxoglutarate + Ammonia + NADH + H+ (R00243, EC 1.4.1.2). Catalysed by glutamate dehydrogenase: gdh (MMOR_25410).
  Taurine => 5-L-Glutamyl-taurine. (5-L-Glutamyl)-peptide + Taurine <=> Peptide + 5-L-Glutamyl-taurine (R01687, EC 2.3.2.2). Catalysed by gamma-glutamyltranspeptidase / glutathione hydrolase: ggt (MMOR_37860).
  L-Alanine <=> Pyruvate. L-Alanine + NAD+ + H2O <=> Pyruvate + Ammonia + NADH + H+ (R00396, EC 1.4.1.1). Catalysed by alanine dehydrogenase: ald (MMOR_40870).
  3-Sulfino-L-alanine => Hypotaurine. 3-Sulfino-L-alanine <=> Hypotaurine + CO2 (R02466, EC 4.1.1.15). Catalysed by glutamate decarboxylase: MMOR_53070.

This pathway is Taurine and hypotaurine metabolism - Mycolicibacterium moriokaense.
KEGG pathway mmor00430
Class: Metabolism > Metabolism of other amino acids

## Modules complete in this genome
  Phosphate acetyltransferase-acetate kinase pathway, acetyl-CoA => acetate (M00579)
